Biotin biosynthesis in Fusarium duplospermum

Class: Cofactor biosynthesis. Proteins placed by automatic annotation (unreviewed entries).

Other members. Genes: CEP54_009181 (A0A428PRU3)
